GMP biosynthesis in Paenirhizobium daejeonense

Class: Purine metabolism. Proteins placed by automatic annotation (unreviewed entries).

Sub-pathway: GMP from XMP (L-Gln route)
Step 1 of 1: GMP synthase (glutamine-hydrolyzing) (EC 6.3.5.2). Genes: guaA (G6N76_14420, A0A6M1RTW8)
  XMP + L-glutamine + ATP + H2O = GMP + L-glutamate + AMP + diphosphate + 2 H(+) [RHEA:11680]
